Chlorocyclohexane and chlorobenzene degradation - Ornithinimicrobium avium
KEGG pathway orn00361
Organism: Ornithinimicrobium avium (Prokaryotes > Bacteria > Actinomycetota > Ornithinimicrobium)
Projected from a reference pathway through KEGG orthologs, so not all of it need apply to this organism.
Only part of this genome's gene assignments is listed here.
Class: Metabolism > Xenobiotics biodegradation and metabolism

Reactions
  4-Chlorocatechol => 5-Chloro-2-hydroxymuconic semialdehyde. 4-Chlorocatechol + Oxygen <=> 5-Chloro-2-hydroxymuconic semialdehyde (R05406, EC 1.13.11.2). Catalysed by catechol 2,3-dioxygenase: DV701_03825.
